A KEGG organism pathway
Organism: Myotis myotis (greater mouse-eared bat) (Eukaryotes > Animals > Mammals > Chiroptera)
Genes are placed on KEGG's reference pathway by orthology. The organism may not use every step.

[Interactions and regulation (reference wiring, genes placed by orthology)]
* 118650242 [CSNK1E] phosphorylates PER2.
* PER2 activates the complex of 118650242 [CSNK1E] + PER2.
* The complex of 118650242 [CSNK1E] + PER2 changes state to the complex of 118650242 [CSNK1E] + PER2.
* The complex of 118650242 [CSNK1E] + PER2 changes state to the complex of 118650242 [CSNK1E] + PER2.
* The complex of 118650242 [CSNK1E] + PER2 inhibits the complex of BMAL1 + CLOCK.
* The complex of BMAL1 + CLOCK induces expression of PER2 and HLF.
* HLF induces expression of CLOCK and BMAL1.
* The complex of LSM12 + ATXN2L/ATXN2 indirectly activates PER2.

[Genes]
* CLOCK (118668934): circadian locomoter output cycles protein kaput isoform X1 [K02223; EC 2.3.1.48]
* BMAL1 (118664847): aryl hydrocarbon receptor nuclear translocator-like protein 1 isoform X1 [K02296]
* PER2 (118661280): period circadian protein 2 [K02633]
* GSK3B (118675932): glycogen synthase kinase-3 beta isoform X1 [K03083; EC 2.7.11.26]
* 118650242: casein kinase I isoform X1 [K08960; EC 2.7.11.1]
* HLF (118671753): hepatic leukemia factor isoform X1 [K09057]
* ATXN2L (118652882): ataxin-2-like protein isoform X1 [K23625]
* ATXN2 (118678322): ataxin-2 isoform X1 [K23625]
* LSM12 (118671430): protein LSM12 [K23643]

Name of this pathway: Circadian rhythm - fly - Myotis myotis (greater mouse-eared bat)
KEGG pathway mmyo04711
Class: Organismal Systems > Environmental adaptation
